aminopropanol phosphate biosynthesis II in Chlorella ohadii
Subsystem of Chlorella Ohadii GEM (fayazsoleymani/c_ohadii_GEM), a genome-scale metabolic model of Chlorella ohadii. It holds 3 reactions and 2 genes.
The model file names no subsystems; reactions are grouped by the subsystem or pathway that their identifiers have in BiGG, VMH, KEGG or MetaCyc, so a group may be only a fragment of its pathway.

- NAD+ [cytoplasm] + L-threonine [cytoplasm] + 7.26331e-06 prot_KAI7843213.1 [0] → L-2-amino-3-oxobutanoate [cytoplasm] + NADH [cytoplasm] + H+ [cytoplasm]. threonine dehydrogenase;L-threonine dehydrogenase (EC 1.1.1.103), encoded by KAI7843314.1. KEGG R01465.
- Guanine9-in-tRNA + S-adenosyl-L-methionine → S-adenosyl-L-homocysteine + tRNA-Containing-N1-Methylguanine-9 + H+ in the cytoplasm. tRNA (guanine9-N1)-methyltransferase (EC 2.1.1.221), encoded by KAI7843878.1.
- 2 monodehydroascorbate radical → H+ + L-ascorbate + L-dehydro-ascorbate in the cytoplasm. L-ascorbate peroxidase, no gene assigned. KEGG R03186.